Pathway: DNA replication - Azorhizobium caulinodans
KEGG pathway azc03030
Organism: Azorhizobium caulinodans (Prokaryotes > Bacteria > Alphaproteobacteria > Azorhizobium)
The steps and any description are KEGG's general ones. This genome's genes are matched to them by orthology.
Class: Genetic Information Processing > Replication and repair

A complex network of interacting proteins and enzymes is required for DNA replication. Generally, DNA replication follows a multistep enzymatic pathway. At the DNA replication fork, a DNA helicase (DnaB or MCM complex) precedes the DNA synthetic machinery and unwinds the duplex parental DNA in cooperation with the SSB or RPA. On the leading strand, replication occurs continuously in a 5 to 3 direction, whereas on the lagging strand, DNA replication occurs discontinuously by synthesis and joining of short Okazaki fragments. In prokaryotes, the leading strand replication apparatus consists of a DNA polymerase (pol III core), a sliding clamp (beta), and a clamp loader (gamma delta complex). The DNA primase (DnaG) is needed to form RNA primers. Normally, during replication of the lagging-strand DNA template, an RNA primer is removed either by an RNase H or by the 5 to 3 exonuclease activity of DNA pol I, and the DNA ligase joins the Okazaki fragments. In eukaryotes, three DNA polymerases (alpha, delta, and epsilon) have been identified. DNA primase forms a permanent complex with DNA polymerase alpha. PCNA and RFC function as a clamp and a clamp loader. FEN 1 and RNase H1 remove the RNA from the Okazaki fragments and DNA ligase I joins the DNA.

Genes:
- AZC_2481: putative exonuclease [K02342; EC 2.7.7.7]
- AZC_0005: DNA polymerase III [K02342; EC 2.7.7.7]
- AZC_1691: DNA polymerase III alpha subunit [K02337; EC 2.7.7.7]
- AZC_0142: ATPase [K02343; EC 2.7.7.7]
- AZC_2174: putative DNA polymerase III delta prime subunit [K02341; EC 2.7.7.7]
- AZC_0569: DNA polymerase III [K02340; EC 2.7.7.7]
- AZC_0540: DNA polymerase III chi subunit [K02339; EC 2.7.7.7]
- AZC_1013: DNA polymerase III beta chain [K02338; EC 2.7.7.7]
- AZC_0530: DnaB helicase [K02314; EC 5.6.2.3]
- dnaB (AZC_0834): DnaB helicase [K02314; EC 5.6.2.3]
- AZC_3642: DNA primase [K02316; EC 2.7.7.101]
- AZC_2886: single-stranded DNA-binding protein [K03111]
- AZC_1466: ribonuclease H [K03469; EC 3.1.26.4]
- AZC_1529: ribonuclease H [K03469; EC 3.1.26.4]
- AZC_2398: ribonuclease H [K03470; EC 3.1.26.4]
- AZC_4464: DNA polymerase A [K02335; EC 2.7.7.7]
- AZC_0149: NAD-dependent DNA ligase [K01972; EC 6.5.1.2]
